Betaine biosynthesis via choline pathway in Rhizobium sophorae

Class: Amine and polyamine biosynthesis. Proteins placed by automatic annotation (unreviewed entries).

Sub-pathway: betaine from betaine aldehyde
Step 1 of 1: betaine-aldehyde dehydrogenase (EC 1.2.1.8). Genes: betB (G9X64_00775, A0A7Y3S2Y6)
  betaine aldehyde + NAD(+) + H2O = glycine betaine + NADH + 2 H(+) [RHEA:15305]
Step 1 of 1: betaine-aldehyde dehydrogenase (EC 1.2.1.8); choline dehydrogenase (EC 1.1.99.1). Genes: betA (G9X64_00780, A0A7Y3S130)
  betaine aldehyde + NAD(+) + H2O = glycine betaine + NADH + 2 H(+) [RHEA:15305]
  choline + A = betaine aldehyde + AH2 [RHEA:17433]

Not placed at a step:
Other members. Genes: betI (G9X64_00770, A0A7Y3S1X4)
